MapMan bin: Amino acid metabolism > biosynthesis > pyruvate family > pyruvate-derived amino acids > leucine > isopropylmalate isomerase heterodimer > large subunit
Species: Oropetium thomaeum
Database: MapMan bin assignment (PLAZA 5.0)
Identifier: 4.1.3.2.5.2.1
Parent bin: Amino acid metabolism > biosynthesis > pyruvate family > pyruvate-derived amino acids > leucine > isopropylmalate isomerase heterodimer

Genes assigned to this bin (1):
- Ot_Chr1_g14228
